A KEGG organism pathway
Organism: Xanthomonas phaseoli (Prokaryotes > Bacteria > other Gammaproteobacteria > Xanthomonas)
The steps and any description are KEGG's general ones. This genome's genes are matched to them by orthology.

[Genes]
  XppCFBP6546P_02470 (XppCFBP6546_02470): zonular occludens toxin [K10954]

The pathway described above: Vibrio cholerae infection - Xanthomonas phaseoli
KEGG pathway xph05110
Class: Human Diseases > Infectious disease: bacterial
